Organism: Enterococcus saigonensis. Proteins placed by automatic annotation (unreviewed entries).

Member: aldose 1-epimerase (EC 5.1.3.3). Genes: galM (EsVE80_16800, A0A679IRZ1)
  alpha-D-glucose = beta-D-glucose [RHEA:10264]

Pathway: hexose metabolism (carbohydrate metabolism) in Enterococcus saigonensis.
